Thiamine metabolism - Dechloromonas sp. HYN0024
KEGG pathway dey00730
Organism: Dechloromonas sp. HYN0024 (Prokaryotes > Bacteria > Betaproteobacteria > Dechloromonas)
Derived from the reference map by orthology, which does not show that the pathway is active here.
Class: Metabolism > Metabolism of cofactors and vitamins

Thiamine biosynthesis, prokaryotes, AIR (+ DXP/tyrosine) => TMP/TPP (module M00127, partly present):
Step 1: Sulfur-carrier protein => Adenylyl-[sulfur-carrier protein]. Reaction R07459. No gene is listed for this step.
Step 2: Adenylyl-[sulfur-carrier protein] => Thiocarboxy-[sulfur-carrier protein]. Reaction R07461. No gene is listed for this step.
Step 3: New starting compound: L-Tyrosine => Iminoglycine. Reaction R10246. No gene is listed for this step.
Step 4: 1-Deoxy-D-xylulose 5-phosphate + Iminoglycine + Thiocarboxy-[sulfur-carrier protein] => 2-[(2R,5Z)-2-Carboxy-4-methylthiazol-5(2H)-ylidene]ethyl phosphate. 1-Deoxy-D-xylulose 5-phosphate + Iminoglycine + Thiocarboxy-[sulfur-carrier protein] <=> 2-[(2R,5Z)-2-Carboxy-4-methylthiazol-5(2H)-ylidene]ethyl phosphate + Sulfur-carrier protein + 2 H2O (R10247, EC 2.8.1.10). Catalysed by thiazole synthase: HYN24_14395.
Step 5: 2-[(2R,5Z)-2-Carboxy-4-methylthiazol-5(2H)-ylidene]ethyl phosphate => 2-(2-Carboxy-4-methylthiazol-5-yl)ethyl phosphate. Reaction R09977. No gene is listed for this step.
Step 6: New starting compound: Aminoimidazole ribotide => 4-Amino-2-methyl-5-(phosphooxymethyl)pyrimidine. Aminoimidazole ribotide + S-Adenosyl-L-methionine <=> 4-Amino-2-methyl-5-(phosphooxymethyl)pyrimidine + 5'-Deoxyadenosine + L-Methionine + Formate + CO (R03472, EC 4.1.99.17). Catalysed by phosphomethylpyrimidine synthase: thiC (HYN24_14655).
Step 7: 4-Amino-2-methyl-5-(phosphooxymethyl)pyrimidine => 4-Amino-5-hydroxymethyl-2-methylpyrimidine diphosphate. ATP + 4-Amino-2-methyl-5-(phosphooxymethyl)pyrimidine <=> ADP + 4-Amino-5-hydroxymethyl-2-methylpyrimidine diphosphate (R04509, EC 2.7.4.7). Catalysed by hydroxymethylpyrimidine/phosphomethylpyrimidine kinase: HYN24_14590.
Step 8: 4-Amino-5-hydroxymethyl-2-methylpyrimidine diphosphate + 2-(2-Carboxy-4-methylthiazol-5-yl)ethyl phosphate => Thiamin monophosphate. 4-Amino-5-hydroxymethyl-2-methylpyrimidine diphosphate + 2-(2-Carboxy-4-methylthiazol-5-yl)ethyl phosphate <=> Thiamin monophosphate + Diphosphate + CO2 (R10712, EC 2.5.1.3). Catalysed by thiamine-phosphate pyrophosphorylase: HYN24_14595.
Step 9: Thiamin monophosphate => Thiamin diphosphate. ATP + Thiamin monophosphate <=> ADP + Thiamin diphosphate (R00617, EC 2.7.4.16). Catalysed by thiamine-monophosphate kinase: thiL (HYN24_13805).

Thiamine salvage pathway, HMP/HET => TMP (module M00899, partly present):
Step 1: 5-(2-Hydroxyethyl)-4-methylthiazole => 4-Methyl-5-(2-phosphooxyethyl)thiazole. Reaction R04448. No gene is listed for this step.
Step 2: New starting compound: 4-Amino-5-hydroxymethyl-2-methylpyrimidine => 4-Amino-2-methyl-5-(phosphooxymethyl)pyrimidine. ATP + 4-Amino-5-hydroxymethyl-2-methylpyrimidine <=> ADP + 4-Amino-2-methyl-5-(phosphooxymethyl)pyrimidine (R03471, EC 2.7.1.49). Catalysed by hydroxymethylpyrimidine/phosphomethylpyrimidine kinase: HYN24_14590.
Step 3: 4-Amino-2-methyl-5-(phosphooxymethyl)pyrimidine => 4-Amino-5-hydroxymethyl-2-methylpyrimidine diphosphate. Reaction R04509 (HYN24_14590), as in step 7 of module M00127.
Step 4: 4-Amino-5-hydroxymethyl-2-methylpyrimidine diphosphate + 4-Methyl-5-(2-phosphooxyethyl)thiazole => Thiamin monophosphate. 4-Amino-5-hydroxymethyl-2-methylpyrimidine diphosphate + 4-Methyl-5-(2-phosphooxyethyl)thiazole <=> Diphosphate + Thiamin monophosphate (R03223, EC 2.5.1.3). Catalysed by thiamine-phosphate pyrophosphorylase: HYN24_14595.

Further reactions:
Thiamin monophosphate => Thiamine. Thiamin monophosphate + H2O <=> Thiamine + Orthophosphate (R02135, EC 3.1.3.100). Catalysed by ribosome biogenesis GTPase / thiamine phosphate phosphatase: rsgA (HYN24_05150).
Thiamin diphosphate => Thiamin monophosphate. Thiamin diphosphate + H2O <=> Thiamin monophosphate + Orthophosphate (R00615, EC 3.6.1.-). Catalysed by ribosome biogenesis GTPase / thiamine phosphate phosphatase: rsgA.
Thiamin diphosphate => Thiamin triphosphate. Thiamin diphosphate + ADP <=> Thiamin triphosphate + AMP (R11319, EC 2.7.4.3). Catalysed by adenylate kinase: HYN24_04010.
D-Glyceraldehyde 3-phosphate + Pyruvate => 1-Deoxy-D-xylulose 5-phosphate. Pyruvate + D-Glyceraldehyde 3-phosphate <=> 1-Deoxy-D-xylulose 5-phosphate + CO2 (R05636, EC 2.2.1.7). Catalysed by 1-deoxy-D-xylulose-5-phosphate synthase: HYN24_04775.
[Enzyme]-cysteine + L-Cysteine => [Enzyme]-S-sulfanylcysteine. [Enzyme]-cysteine + L-Cysteine <=> [Enzyme]-S-sulfanylcysteine + L-Alanine (R07460, EC 2.8.1.7). Catalysed by cysteine desulfurase: HYN24_07660, HYN24_07665, nifS (HYN24_07810).
